Pathway: Sulfur relay system - Sinorhizobium meliloti GR4
KEGG pathway smeg04122
Organism: Sinorhizobium meliloti GR4 (Prokaryotes > Bacteria > Alphaproteobacteria > Sinorhizobium)
Derived from the reference map by orthology, which does not show that the pathway is active here.
Class: Genetic Information Processing > Folding, sorting and degradation

## Interactions and regulation (reference wiring, genes placed by orthology)
- C770_GR4Chr1788 [iscS] activates C770_GR4Chr1658 [TST]/C770_GR4pD0597 [TST].
- C770_GR4Chr1788 [iscS] activates C770_GR4Chr2796 [tusA].
- C770_GR4Chr1179 [moaD] binds C770_GR4Chr0193 [moeB].
- C770_GR4Chr1179 [moaD] activates C770_GR4Chr1178 [MOCS2B].
- C770_GR4Chr1788 [iscS] activates C770_GR4Chr0193 [moeB].

## Genes
- C770_GR4Chr1788: Cysteine sulfinate desulfinase/cysteine desulfurase-related enzyme [K04487; EC 2.8.1.7]
- C770_GR4Chr1658: bifunctional rhodanese-related sulfurtransferase [K01011; EC 2.8.1.1, 2.8.1.2]
- C770_GR4pD0597: bifunctional rhodanese-related sulfurtransferase [K01011; EC 2.8.1.1, 2.8.1.2]
- C770_GR4Chr2796: putative redox protein, regulator of disulfide bond formation [K04085; EC 2.8.1.-]
- C770_GR4Chr2837: tRNA (5-methylaminomethyl-2-thiouridylate)-methyltransferase [K00566; EC 2.8.1.13]
- C770_GR4Chr1178: Molybdopterin converting factor, large subunit [K03635; EC 2.8.1.12]
- C770_GR4Chr1919: molybdenum cofactor biosynthesis protein A, bacterial [K03639; EC 4.1.99.22]
- C770_GR4Chr1179: molybdopterin converting factor, subunit 1, non-archaeal [K03636]
- C770_GR4Chr0193: Dinucleotide-utilizing enzymes involved in molybdopterin and thiamine biosynthesis family 2 [K21029; EC 2.7.7.80]
- C770_GR4Chr1703: molybdenum cofactor biosynthesis protein MoaC [K03637; EC 4.6.1.17]
- C770_GR4Chr0840: molybdenum cofactor biosynthesis protein B, proteobacterial [K03638; EC 2.7.7.75]
- C770_GR4pB062: thiamine biosynthesis protein ThiS [K03154]
- C770_GR4pD0093: thiamine biosynthesis protein ThiS [K03154]
